Organism: Anaerococcus porci. Proteins placed by automatic annotation (unreviewed entries).

Sub-pathway: (R)-lactate from methylglyoxal
Step 2 of 2: hydroxyacylglutathione hydrolase (EC 3.1.2.6). Genes: gloB (FYJ26_01400, A0A6N7VCG0)
  an S-(2-hydroxyacyl)glutathione + H2O = a 2-hydroxy carboxylate + glutathione + H(+) [RHEA:21864]

Pathway: methylglyoxal degradation (secondary metabolite metabolism) in Anaerococcus porci.
